Murein Biosynthesis in Thermus brockianus GE 1
Subsystem of EMBL GEMs Thermus brockianus GE 1, a genome-scale metabolic model of Thermus brockianus GE 1. It holds 3 reactions and 2 genes.
The model file names no subsystems; reactions are grouped by the subsystem or pathway that their identifiers have in BiGG, VMH, KEGG or MetaCyc, so a group may be only a fragment of its pathway.

1. Murein polymerizing transglycosylase (MPTG)
   2 Undecaprenyl-diphospho-N-acetylmuramoyl-(N-acetylglucosamine)-L-ala-D-glu-meso-2,6-diaminopimeloyl-D-ala-D-ala [cytosol] => 2 H+ [cytosol] + 2 Undecaprenyl diphosphate [cytosol] + Two linked disacharide pentapeptide murein units (uncrosslinked, middle of chain) [periplasm]
   Genes: WP_071677698.1

2. Murein crosslinking transpeptidase 1B:(A2pm->A2pm) (periplasm) (MCTP1Bpp)
   Two linked disacharide pentapeptide murein units (uncrosslinked, middle of chain) => D-Alanyl-D-alanine + Two disacharide linked murein units, pentapeptide corsslinked tripeptide (A2pm->A2pm) (middle of chain)  (periplasm)
   Genes: WP_071677692.1

3. Murein L,D-carboxypeptidase (murein5px3p) (periplasm) (MLDCP3App), EC 3.4.17.13
   H2O + Two disacharide linked murein units, pentapeptide corsslinked tripeptide (A2pm->A2pm) (middle of chain) => D-Alanyl-D-alanine + Two disacharide linked murein units, tripeptide crosslinked tripeptide (A2pm->A2pm) (middle of chain)  (periplasm)

Genes: WP_071677692.1, WP_071677698.1